One subsystem of 41447 (GEMsforTrophicLevels), a genome-scale metabolic model of Seriola dumerili: 16 reactions and 44 genes.

- [protein] + serine -> [protein]-L-serine + H2O in the cytosol. HMR 7197, no gene assigned.
- [protein]-L-serine + UDP-N-acetyl-D-galactosamine -> H+ + Tn-antigen + UDP in the Golgi apparatus. HMR_7436 (EC 2.4.1.41), encoded by LOC111224898 or galnt2 or galnt16 or galnt17 or galnt9 or LOC111222513 or ENSSDUG00000004744 or LOC111221329 or galnt15 or galnt7 or galnt1 or galnt12 or galnt4 or galnt11 or galnt6 or ENSSDUG00000011446 or ENSSDUG00000011458 or galnt14 or galnt13 or galnt5 or galnt3 or LOC111217271 or LOC111225169 or LOC111225246 or galnt18b.
- Tn-antigen + UDP-N-acetylglucosamine -> core 3 + H+ + UDP in the Golgi apparatus. HMR_7174 (EC 2.4.1.147), encoded by b3galt8 or ENSSDUG00000013163 or ENSSDUG00000013619 or LOC111216670 or ENSSDUG00000014233 or b3gnt7l or ENSSDUG00000019363 or LOC111224909.
- core 3 + UDP-N-acetylglucosamine -> core 4 + H+ + UDP in the Golgi apparatus. HMR_7175 (EC 2.4.1.148), encoded by b3galt8 or gcnt3 or ENSSDUG00000013163 or ENSSDUG00000013619 or LOC111216670 or ENSSDUG00000014233 or b3gnt7l or ENSSDUG00000019363 or LOC111224909.
- Tn-antigen + UDP-N-acetylglucosamine -> G00031 + H+ + UDP in the Golgi apparatus. Beta-1, 3-Galactosyl-O-Glycosyl-Glycoprotein Beta-1, 6-N-Acetylglucosaminyltransferase (EC 2.4.1.102), encoded by gcnt4 or gcnt3 or LOC111217846.
- G00031 + UDP-galactose -> G00032 + H+ + UDP in the Golgi apparatus. HMR 7181 (EC 2.4.1.-), encoded by b4galt6.
- CMP-N-acetylneuraminate + Tn-antigen -> CMP + H+ + sialyl-Tn antigen in the Golgi apparatus. HMR_7183 (EC 2.4.99.3), encoded by st6galnac1.
- Tn-antigen + UDP-galactose -> H+ + T-antigen + UDP in the Golgi apparatus. HMR_7438 (EC 2.4.1.122), encoded by c1galt1c1.
- CMP-N-acetylneuraminate + T-antigen -> CMP + H+ + sialyl-T antigen in the Golgi apparatus. HMR_7171 (EC 2.4.99.4), encoded by LOC111233201 or LOC111233170 or LOC111233169 or st3gal4 or st3gal2.
- CMP-N-acetylneuraminate + sialyl-T antigen -> CMP + disialyl-T antigen + H+ in the Golgi apparatus. HMR_7172 (EC 2.4.99.3), encoded by st6galnac1.
- T-antigen + UDP-N-acetylglucosamine -> core 2 + H+ + UDP in the Golgi apparatus. HMR_7440 (EC 2.4.1.102), encoded by gcnt4 or gcnt3 or LOC111217846.
- Tn-antigen + UDP-N-acetyl-D-galactosamine -> core 5 + H+ + UDP in the Golgi apparatus. HMR_8256, no gene assigned.
- Tn-antigen + UDP-N-acetyl-D-galactosamine -> core 7 + H+ + UDP in the Golgi apparatus. HMR_8260, no gene assigned.
- Tn-antigen + UDP-galactose -> core 8 + H+ + UDP in the Golgi apparatus. HMR_8261, no gene assigned.
- core 6 + UDP-galactose -> F1alpha + H+ + UDP in the Golgi apparatus. HMR_8258, no gene assigned.
- UDP-N-acetyl-D-galactosamine + Protein-Linked Serine Or Threonine Residue (O-Glycosylation Site) -> H+ + Tn-antigen + UDP in the Golgi apparatus. Galnac Transferase, Golgi Apparatus (EC 2.4.1.41), encoded by LOC111224898 or galnt2 or galnt9 or ENSSDUG00000004744 or LOC111221329 or galnt15 or galnt7 or galnt1 or galnt12 or galnt4 or galnt14 or galnt13 or galnt5 or galnt3 or LOC111225169 or LOC111225246. PMID 10767557, 12417297, 12507512, 12634319, 15147861, 9765313.

Genes: LOC111233201, LOC111233170, LOC111233169, st3gal4, st3gal2, st6galnac1, b3galt8, ENSSDUG00000013163, ENSSDUG00000013619, LOC111216670, ENSSDUG00000014233, b3gnt7l, ENSSDUG00000019363, LOC111224909, gcnt3, gcnt4, LOC111217846, b4galt6, LOC111224898, galnt2, galnt16, galnt17, galnt9, LOC111222513, ENSSDUG00000004744, LOC111221329, galnt15, galnt7, galnt1, galnt12, galnt4, galnt11, galnt6, ENSSDUG00000011446, ENSSDUG00000011458, galnt14, galnt13, galnt5, galnt3, LOC111217271, LOC111225169, LOC111225246, galnt18b, c1galt1c1

Subsystem: O-glycan metabolism